Cell wall organisation > hemicellulose > arabinogalactan > biosynthesis > beta-1,6-galactosyltransferase
Anthoceros agrestis, MapMan bin assignment (PLAZA 5.0)

Identifier: 21.2.5.1.2
Parent bin: Cell wall organisation > hemicellulose > arabinogalactan > biosynthesis

Genes assigned to this bin (1):
- AagrBONN_evm.TU.Sc2ySwM_228.2668
